Sulfur metabolism in Citrus sinensis

Organism: Citrus sinensis. PlantSEED functional roles with their genes and reactions; genes were assigned by protein similarity to curated Arabidopsis enzymes.

Sulfate adenylyltransferase (EC 2.7.7.4)
  genes: orange1.1g012433m, orange1.1g046289m, orange1.1g011745m
  PPi + APS => ATP + Sulfate + H+
Sulfite oxidase (EC 1.8.3.1)
  genes: orange1.1g016226m
  H2O + O2 + Sulfite => H2O2 + Sulfate + H+
Adenylyl-sulfate reductase [glutathione] (EC 1.8.4.9)
  genes: orange1.1g012424m, orange1.1g042284m
  AMP + H+ + Sulfite + Oxidized glutathione <=> 2 GSH + APS
Ferredoxin--sulfite reductase (EC 1.8.7.1)
  genes: orange1.1g005564m
  3 H2O + H2S + 6 Oxidized-ferredoxins <=> 6 H+ + Sulfite + 6 Reduced-ferredoxins

Class: Cofactors; Other; other

MetaCyc pathways covered: sulfite oxidation IV; sulfate activation for sulfonation; assimilatory sulfate reduction II